4 hydroxyphenylacetate catabolism in Desulfarculus baarsii DSM 2075
Subsystem of EMBL GEMs Desulfarculus baarsii DSM 2075, a genome-scale metabolic model of Desulfarculus baarsii DSM 2075. It holds 4 reactions and 1 gene.
The model file names no subsystems; reactions are grouped by the subsystem or pathway that their identifiers have in BiGG, VMH, KEGG or MetaCyc, so a group may be only a fragment of its pathway.

1. 3 4 dihydroxyphenylacetate 2 3 dioxygenase (DHPDO), EC 1.13.11.15
   O2 + 3-4-Dihydroxyphenylacetate => H+ + 2-Hydroxy-5-carboxymethylmuconate-Semialdehyde  (cytosol)

2. 5 carboxy 2 oxohept 3 enedioate decarboxylation (OPTCCL)
   H+ + 5-Carboxy-2-oxohept-3-enedioate => CO2 + 2-Hydroxyhepta-2-4-dienedioate  (cytosol)
   Genes: WP_013258680.1

3. 2hh24dd hydratase (2HH24DDH)
   H2O + 2-Hydroxyhepta-2-4-dienedioate => 4-Hydroxy-2-ketopimelate  (cytosol)

4. 4h2kpi Lyase (4H2KPILY), EC 4.1.2.52
   4-Hydroxy-2-ketopimelate => Pyruvate + Succinic semialdehyde  (cytosol)